S-adenosyl-L-methionine biosynthesis in Aurantimicrobium photophilum

Class: Amino-acid biosynthesis. Proteins placed by automatic annotation (unreviewed entries).

Sub-pathway: S-adenosyl-L-methionine from L-methionine
Step 1 of 1: methionine adenosyltransferase (EC 2.5.1.6). Genes: metK (AURMO_00815, A0A2Z3RY24)
  L-methionine + ATP + H2O = S-adenosyl-L-methionine + phosphate + diphosphate [RHEA:21080]
